Carbohydrate-active enzymes of one genome, by CAZy family (locus or protein name [GenBank protein]).
Glycoside Hydrolases (GH) in 33 proteins; GlycosylTransferases (GT) in 19 proteins; Polysaccharide Lyases (PL) in 3 proteins; Carbohydrate Esterases (CE) in 6 proteins; Auxiliary Activitys (AA) in 1 proteins; Carbohydrate-Binding Modules (CBM) in 12 proteins

GH2 (1): QSU95_08270 [WJG20318.1]
GH5+CBM10+CBM10 (1): QSU95_21445 [WJG23581.1]
GH5+CBM27 (1): QSU95_21435 [WJG23579.1]
GH13 (3): QSU95_04155 (TreC) [WJG22368.1]; QSU95_21475 [WJG23587.1]; QSU95_20650 [WJG23431.1]
GH13+CBM26+CBM26 (1): QSU95_02080 [WJG21983.1]
GH18+CBM5 (1): QSU95_19080 [WJG24578.1]
GH19+CBM5 (1): QSU95_03745 [WJG23077.1]
GH20 (1): QSU95_06240 [WJG22762.1]
GH23 (4): QSU95_03945 (MltF) [WJG22328.1]; QSU95_00800 [WJG21771.1]; QSU95_12345 [WJG23166.1]; QSU95_01795 (MltC) [WJG21928.1]
GH24 (1): QSU95_22130 [WJG23706.1]
GH36 (1): QSU95_19595 [WJG23227.1]
GH38 (1): QSU95_18180 (MngB) [WJG24407.1]
GH42 (1): QSU95_06830 [WJG22869.1]
GH43 (1): QSU95_05850 [WJG22686.1]
GH53 (1): QSU95_06825 [WJG22868.1]
GH77 (1): QSU95_19170 (MalQ) [WJG24596.1]
GH102 (1): QSU95_03320 (MltA) [WJG22210.1]
GH103 (1): QSU95_04925 [WJG22507.1]
GH105 (1): QSU95_17955 [WJG24364.1]
GH130 (2): QSU95_21415 [WJG23575.1]; QSU95_21410 [WJG23574.1]
GHnc (4): QSU95_02400 [WJG22037.1]; QSU95_07825 [WJG23056.1]; QSU95_10670 (MltG) [WJG20763.1]; QSU95_04245 [WJG22381.1]
GT2 (4): QSU95_21955 [WJG23674.1]; QSU95_00740 [WJG21760.1]; QSU95_00610 [WJG21735.1]; QSU95_00770 [WJG21765.1]
GT4 (4): QSU95_21960 [WJG23675.1]; QSU95_00600 [WJG21733.1]; QSU95_21965 [WJG23676.1]; QSU95_00605 [WJG21734.1]
GT5 (1): QSU95_09140 (GlgA) [WJG23125.1]
GT9 (2): QSU95_00640 (WaaF) [WJG21741.1]; QSU95_00615 [WJG21736.1]
GT28 (1): QSU95_02570 (MurG) [WJG22069.1]
GT30 (1): QSU95_00635 (WaaA) [WJG21740.1]
GT35 (1): QSU95_19175 [WJG24597.1]
GT51 (1): QSU95_21310 (MtgA) [WJG23554.1]
GT119 (2): QSU95_04250 (RodA) [WJG22382.1]; QSU95_02565 (FtsW) [WJG22068.1]
GTnc (2): QSU95_00720 [WJG21756.1]; QSU95_19415 [WJG23193.1]
PL2 (1): QSU95_18035 [WJG24380.1]
PL9 (1): QSU95_18005 [WJG24374.1]
PL22 (1): QSU95_18050 [WJG24383.1]
CE4 (1): QSU95_15620 (PuuE) [WJG23922.1]
CE8+CE12 (1): QSU95_17995 [WJG24372.1]
CE9 (2): QSU95_04475 (NagA) [WJG22423.1]; QSU95_05715 (NagA) [WJG22660.1]
CE11 (1): QSU95_02595 (LpxC) [WJG22074.1]
AA10+CBM5 (1): QSU95_18200 [WJG24410.1]
CBM5+GH18 (1): QSU95_22440 [WJG23764.1]
CBM48+GH13 (2): QSU95_19020 (GlgX) [WJG24566.1]; QSU95_19165 (GlgB) [WJG24595.1]
CBM50 (2): QSU95_00195 [WJG21666.1]; QSU95_02280 (NlpD) [WJG22021.1]
CBM50+CBM50+CBM50 (1): QSU95_01215 [WJG21834.1]

Name of this entry: Vibrio furnissii VFBJ05.